Organism: Prasinoderma coloniale
Source: MapMan bin assignment (PLAZA 5.0)

Genes assigned to this bin (1):
- PRCOL_00000481

MapMan bin: Nucleotide metabolism > pyrimidines > catabolism > pseudouridine catabolic pathway > pseudouridine kinase (PUKI)
Identifier: 6.2.4.7.1
Parent bin: Nucleotide metabolism > pyrimidines > catabolism > pseudouridine catabolic pathway
